FoF1-type ATP synthase in Lentibacter algarum SH36

Genome GCF_030159915.1 (Alphaproteobacteria); 9 of 12 orthologous groups present.

- AtpA, FoF1-type ATP synthase, alpha subunit (COG0056; EC 7.1.2.2): LentiSH36_RS02830 (WP_089887699.1, 512 aa)
  ATP + H2O + 4 H(+)(in) = ADP + phosphate + 5 H(+)(out)
- AtpD, FoF1-type ATP synthase, beta subunit (COG0055; EC 7.1.2.2): LentiSH36_RS02840 (WP_089887703.1, 474 aa)
  ATP + H2O + 4 H(+)(in) = ADP + phosphate + 5 H(+)(out)
- AtpG, FoF1-type ATP synthase, gamma subunit (COG0224; EC 7.1.2.2): LentiSH36_RS02835 (WP_089887701.1, 293 aa)
  ATP + H2O + 4 H(+)(in) = ADP + phosphate + 5 H(+)(out)
- AtpH, FoF1-type ATP synthase, delta subunit (COG0712; EC 7.1.2.2): LentiSH36_RS02825 (WP_089887698.1, 186 aa)
  ATP + H2O + 4 H(+)(in) = ADP + phosphate + 5 H(+)(out)
- AtpC, FoF1-type ATP synthase, epsilon subunit (COG0355; EC 7.1.2.2): LentiSH36_RS02845 (WP_089887704.1, 131 aa)
  ATP + H2O + 4 H(+)(in) = ADP + phosphate + 5 H(+)(out)
- AtpB, FoF1-type ATP synthase, membrane subunit a (COG0356; EC 7.1.2.2): LentiSH36_RS11615 (WP_089892300.1, 252 aa)
  ATP + H2O + 4 H(+)(in) = ADP + phosphate + 5 H(+)(out)
- AtpF, FoF1-type ATP synthase, membrane subunit b or b' (COG0711; EC 7.1.2.2): LentiSH36_RS11600 (WP_089892291.1, 190 aa), LentiSH36_RS11605 (WP_089892294.1, 178 aa)
  ATP + H2O + 4 H(+)(in) = ADP + phosphate + 5 H(+)(out)
- AtpE, FoF1-type ATP synthase, membrane subunit c/Archaeal/vacuolar-type H+-ATPase, subunit K (COG0636; EC 7.1.2.2): LentiSH36_RS11610 (WP_089892297.1, 74 aa)
  ATP + H2O + 4 H(+)(in) = ADP + phosphate + 5 H(+)(out)
- AtpZ, FoF1-type ATP synthase AtpZ/Atp1/AtpQ subunit, putative Ca2+/Mg2+ transporter (COG5336; EC 7.1.2.2): LentiSH36_RS11620 (WP_089893627.1, 109 aa)
  ATP + H2O + 4 H(+)(in) = ADP + phosphate + 5 H(+)(out)
Not found in this genome: AtpI (COG3312), Atp1 (COG5756), AtpR (COG5757)
